# Glucagon signaling pathway - Lemur catta (Ring-tailed lemur)
KEGG pathway lcat04922
Organism: Lemur catta (Ring-tailed lemur) (Eukaryotes > Animals > Mammals > Primates)
Derived from the reference map by orthology, which does not show that the pathway is active here.
Class: Organismal Systems > Endocrine system

Glucagon is conventionally regarded as a counterregulatory hormone for insulin and plays a critical anti-hypoglycemic role by maintaining glucose homeostasis in both animals and humans. To increase blood glucose, glucagon promotes hepatic glucose output by increasing glycogenolysis and gluconeogenesis and by decreasing glycogenesis and glycolysis in a concerted fashion via multiple mechanisms. Glucagon also stimulates hepatic mitochondrial beta-oxidation to supply energy for glucose production. Glucagon performs its main effect via activation of adenylate cyclase. The adenylate-cyclase-derived cAMP activates protein kinase A (PKA), which then phosphorylates downstream targets, such as cAMP response element binding protein (CREB) and the bifunctional enzyme 6-phosphofructo-2-kinase/ fructose-2,6-bisphosphatase (one of the isoforms being PFK/FBPase 1, encoded by PFKFB1).

Interactions and regulation (reference wiring, genes placed by orthology):
Key: -> activation, -| inhibition, => induced expression, =| repressed expression, --- binding, -+- dissociation, ..> indirect effect, -/- lost interaction, ... state change.
AKT2/AKT3/AKT1 -> PDE3B
PDE3B -| 3',5'-Cyclic AMP
3',5'-Cyclic AMP -> PRKACB/PRKACA
PRKACB/PRKACA -> CREB1 group (CREB1, ATF2, ATF4, CREB3L3, CREB3L4, CREB3L1, CREB3, CREB3L2, 123647634 [CREB5]); ITPR1/ITPR2/ITPR3; PFKFB1; the complex of PHKB group (PHKB, PHKA1, PHKG1, PHKG2) + CALML3 group (CALML3, CALML5, CALM3, CALML4, CALML6, CALM2, CALM1, 123636681 [CALM]) (phosphorylation)
PRKACB/PRKACA -| SIK2; GYS1/GYS2; PKM (phosphorylation)
PRKACB/PRKACA -> PPP4R3B/PPP4R3A/PPP4C; PRKAA2 group (PRKAA2, PRKAA1, PRKAB1, PRKAB2, PRKAG1, PRKAG3, PRKAG2) (indirect effect)
CREB1 group ... CREB1 group
PPP4R3B/PPP4R3A/PPP4C -| CRTC2 (dephosphorylation)
CRTC2 ... CRTC2
SIK2 -| CRTC2 (phosphorylation)
PRKAA2 group -| ACACA/ACACB (phosphorylation)
the complex of PHKB group + CALML3 group -> PYGB/PYGM/PYGL (phosphorylation)
the complex of CREB1 group + CRTC2 + CREBBP/EP300 => PPARGC1A; SIK1; G6PC1/G6PC3/G6PC2; PCK1/PCK2; CPT1A/CPT1B/CPT1C
PPARGC1A ... PPARGC1A
SIK1 -| CRTC2 (phosphorylation)
GCG -> GCGR
GCGR -> 123622308 [GNAS]/123622310 [GNAS]; GNAQ
GNAQ -> PLCB4 group (PLCB4, PLCB1, PLCB2, PLCB3)
PLCB4 group -> D-myo-Inositol 1,4,5-trisphosphate
D-myo-Inositol 1,4,5-trisphosphate -> ITPR1/ITPR2/ITPR3
123622308 [GNAS]/123622310 [GNAS] -> ADCY2
ADCY2 -> 3',5'-Cyclic AMP
Calcium cation -> CAMK2D group (CAMK2D, CAMK2A, CAMK2B, CAMK2G); PPP3CC group (PPP3CC, PPP3CA, PPP3CB, PPP3R1, PPP3R2)
PPP3CC group -> CRTC2 (dephosphorylation)
CAMK2D group -> FOXO1 (phosphorylation, indirect effect)
FOXO1 ... FOXO1
the complex of PPARGC1A + PPARA => G6PC1/G6PC3/G6PC2; PCK1/PCK2; CPT1A/CPT1B/CPT1C
the complex of PPARGC1A + FOXO1 => G6PC1/G6PC3/G6PC2; PCK1/PCK2; CPT1A/CPT1B/CPT1C
Malonyl-CoA -| CPT1A/CPT1B/CPT1C
PRMT1 -> FOXO1
beta-D-Fructose 2,6-bisphosphate -> PFKP/PFKL/PFKM
beta-D-Fructose 2,6-bisphosphate -| FBP1/FBP2

Genes:
LDHAL6B (123633405): L-lactate dehydrogenase A-like 6B [K00016; EC 1.1.1.27]
123634679: L-lactate dehydrogenase B chain-like [K00016; EC 1.1.1.27]
123639863: LOW QUALITY PROTEIN: L-lactate dehydrogenase B chain-like [K00016; EC 1.1.1.27]
LDHB (123639940): L-lactate dehydrogenase B chain [K00016; EC 1.1.1.27]
123642083: L-lactate dehydrogenase A-like 6B [K00016; EC 1.1.1.27]
LDHA (123642507): L-lactate dehydrogenase A chain [K00016; EC 1.1.1.27]
LDHC (123642508): L-lactate dehydrogenase C chain isoform X1 [K00016; EC 1.1.1.27]
PDHA2 (123627225): pyruvate dehydrogenase E1 component subunit alpha, testis-specific form, mitochondrial isoform X1 [K00161; EC 1.2.4.1]
PDHB (123623528): pyruvate dehydrogenase E1 component subunit beta, mitochondrial [K00162; EC 1.2.4.1]
PYGB (123622455): glycogen phosphorylase, brain form isoform X1 [K00688; EC 2.4.1.1]
PYGM (123641409): glycogen phosphorylase, muscle form isoform X1 [K00688; EC 2.4.1.1]
PYGL (123649327): glycogen phosphorylase, liver form [K00688; EC 2.4.1.1]
GYS1 (123623844): glycogen [starch] synthase, muscle isoform X1 [K00693; EC 2.4.1.11]
GYS2 (123639941): glycogen [starch] synthase, liver isoform X1 [K00693; EC 2.4.1.11]
PFKP (123623555): ATP-dependent 6-phosphofructokinase, platelet type isoform X1 [K00850; EC 2.7.1.11]
PFKL (123630802): ATP-dependent 6-phosphofructokinase, liver type isoform X1 [K00850; EC 2.7.1.11]
PFKM (123640461): ATP-dependent 6-phosphofructokinase, muscle type isoform X1 [K00850; EC 2.7.1.11]
PHKG1 (123632666): phosphorylase b kinase gamma catalytic chain, skeletal muscle/heart isoform [K00871; EC 2.7.11.19]
PHKG2 (123632711): phosphorylase b kinase gamma catalytic chain, liver/testis isoform [K00871; EC 2.7.11.19]
PKM (123623785): pyruvate kinase PKM isoform X1 [K00873; EC 2.7.1.40]
G6PC1 (123620984): glucose-6-phosphatase catalytic subunit 1 [K01084; EC 3.1.3.9]
G6PC3 (123621018): glucose-6-phosphatase 3 isoform X1 [K01084; EC 3.1.3.9]
G6PC2 (123643602): glucose-6-phosphatase 2 isoform X1 [K01084; EC 3.1.3.9]
PCK1 (123622288): phosphoenolpyruvate carboxykinase, cytosolic [GTP] [K01596; EC 4.1.1.32]
PCK2 (123650946): phosphoenolpyruvate carboxykinase [GTP], mitochondrial [K01596; EC 4.1.1.32]
PGAM2 (123647369): phosphoglycerate mutase 2 [K01834; EC 5.4.2.11]
PGAM1 (123650178): phosphoglycerate mutase 1 [K01834; EC 5.4.2.11]
ACACB (123625896): acetyl-CoA carboxylase 2 isoform X1 [K01946; EC 6.4.1.2, 6.3.4.14, 2.1.3.15]
CALML3 (123623035): calmodulin-like protein 3 [K02183]
CALML5 (123623036): calmodulin-like protein 5 [K02183]
CALM3 (123623919): calmodulin-3 [K02183]
CALML4 (123631755): calmodulin-like protein 4 [K02183]
CALML6 (123634905): LOW QUALITY PROTEIN: calmodulin-like protein 6 [K02183]
123636681: calmodulin-alpha-like [K02183]
CALM2 (123636893): calmodulin-2 [K02183]
CALM1 (123645611): calmodulin-1 [K02183]
FBP1 (123645756): fructose-1,6-bisphosphatase 1 [K03841; EC 3.1.3.11]
FBP2 (123645757): fructose-1,6-bisphosphatase isozyme 2 [K03841; EC 3.1.3.11]
PRKACB (123635476): cAMP-dependent protein kinase catalytic subunit beta isoform X1 [K04345; EC 2.7.11.11]
PRKACA (123637748): cAMP-dependent protein kinase catalytic subunit alpha isoform X1 [K04345; EC 2.7.11.11]
PPP3CC (123626515): serine/threonine-protein phosphatase 2B catalytic subunit gamma isoform isoform X1 [K04348; EC 3.1.3.16]
PPP3CA (123627290): serine/threonine-protein phosphatase 2B catalytic subunit alpha isoform isoform X1 [K04348; EC 3.1.3.16]
PPP3CB (123650296): serine/threonine-protein phosphatase 2B catalytic subunit beta isoform isoform X1 [K04348; EC 3.1.3.16]
ATF4 (123640339): cyclic AMP-dependent transcription factor ATF-4 [K04374]
ATF2 (123643408): cyclic AMP-dependent transcription factor ATF-2 isoform X1 [K04450]
AKT2 (123624322): RAC-beta serine/threonine-protein kinase isoform X1 [K04456; EC 2.7.11.1]
AKT3 (123627566): RAC-gamma serine/threonine-protein kinase isoform X1 [K04456; EC 2.7.11.1]
AKT1 (123643797): RAC-alpha serine/threonine-protein kinase [K04456; EC 2.7.11.1]
CREBBP (123632318): CREB-binding protein isoform X1 [K04498; EC 2.3.1.48]
EP300 (123640316): histone acetyltransferase p300 [K04498; EC 2.3.1.48]
CAMK2D (123627700): calcium/calmodulin-dependent protein kinase type II subunit delta isoform X1 [K04515; EC 2.7.11.17]
CAMK2A (123638072): calcium/calmodulin-dependent protein kinase type II subunit alpha [K04515; EC 2.7.11.17]
CAMK2B (123647608): calcium/calmodulin-dependent protein kinase type II subunit beta isoform X1 [K04515; EC 2.7.11.17]
CAMK2G (123650285): calcium/calmodulin-dependent protein kinase type II subunit gamma isoform X1 [K04515; EC 2.7.11.17]
GCGR (123650700): glucagon receptor isoform X1 [K04583]
123622308: neuroendocrine secretory protein 55-like [K04632]
123622310: guanine nucleotide-binding protein G(s) subunit alpha isoforms short isoform X1 [K04632]
GNAQ (123646308): guanine nucleotide-binding protein G(q) subunit alpha [K04634]
ITPR1 (123623574): inositol 1,4,5-trisphosphate receptor type 1 isoform X1 [K04958]
ITPR2 (123639915): inositol 1,4,5-trisphosphate receptor type 2 isoform X1 [K04959]
ITPR3 (123632820): inositol 1,4,5-trisphosphate receptor type 3 isoform X1 [K04960]
GCG (123643482): pro-glucagon [K05259]
PLCB4 (123622057): 1-phosphatidylinositol 4,5-bisphosphate phosphodiesterase beta-4 isoform X1 [K05858; EC 3.1.4.11]
PLCB1 (123622065): 1-phosphatidylinositol 4,5-bisphosphate phosphodiesterase beta-1 isoform X1 [K05858; EC 3.1.4.11]
PLCB2 (123624366): 1-phosphatidylinositol 4,5-bisphosphate phosphodiesterase beta-2 isoform X1 [K05858; EC 3.1.4.11]
PLCB3 (123641430): 1-phosphatidylinositol 4,5-bisphosphate phosphodiesterase beta-3 isoform X1 [K05858; EC 3.1.4.11]
CREB1 (123644073): cyclic AMP-responsive element-binding protein 1 isoform X1 [K05870]
PPP3R1 (123636996): calcineurin subunit B type 1 [K06268]
PPP3R2 (123645740): calcineurin subunit B type 2 [K06268]
PHKB (123625145): phosphorylase b kinase regulatory subunit beta isoform X1 [K07190]
PHKA1 (123628105): phosphorylase b kinase regulatory subunit alpha, skeletal muscle isoform isoform X1 [K07190]
PRKAA2 (123635597): 5'-AMP-activated protein kinase catalytic subunit alpha-2 [K07198; EC 2.7.11.31]
PRKAA1 (123648605): 5'-AMP-activated protein kinase catalytic subunit alpha-1 isoform X1 [K07198; EC 2.7.11.31]
PRKAB1 (123625945): 5'-AMP-activated protein kinase subunit beta-1 [K07199]
PRKAB2 (123633859): 5'-AMP-activated protein kinase subunit beta-2 isoform X1 [K07199]
PRKAG1 (123640431): 5'-AMP-activated protein kinase subunit gamma-1 isoform X1 [K07200]
PRKAG3 (123643998): 5'-AMP-activated protein kinase subunit gamma-3 isoform X1 [K07200]
PRKAG2 (123647682): 5'-AMP-activated protein kinase subunit gamma-2 isoform X1 [K07200]
FOXO1 (123649234): forkhead box protein O1 [K07201]
PPARGC1A (123637336): peroxisome proliferator-activated receptor gamma coactivator 1-alpha isoform X1 [K07202]
PPARA (123639214): peroxisome proliferator-activated receptor alpha isoform X1 [K07294]
SLC2A1 (123634267): solute carrier family 2, facilitated glucose transporter member 1 [K07299]
SLC2A2 (123630261): solute carrier family 2, facilitated glucose transporter member 2 [K07593]
ADCY2 (123648063): adenylate cyclase type 2 [K08042; EC 4.6.1.1]
CPT1A (123642811): carnitine O-palmitoyltransferase 1, liver isoform [K08765; EC 2.3.1.21]
123647634: cyclic AMP-responsive element-binding protein 5 isoform X1 [K09047]
CREB3L3 (123633885): cyclic AMP-responsive element-binding protein 3-like protein 3 isoform X1 [K09048]
CREB3L4 (123634008): cyclic AMP-responsive element-binding protein 3-like protein 4 isoform X1 [K09048]
CREB3L1 (123642645): cyclic AMP-responsive element-binding protein 3-like protein 1 isoform X1 [K09048]
CREB3 (123646158): cyclic AMP-responsive element-binding protein 3 [K09048]
CREB3L2 (123647675): cyclic AMP-responsive element-binding protein 3-like protein 2 isoform X1 [K09048]
ACACA (123620372): acetyl-CoA carboxylase 1 isoform X1 [K11262; EC 6.4.1.2, 6.3.4.14, 2.1.3.15]
SIRT1 (123649770): NAD-dependent protein deacetylase sirtuin-1 isoform X1 [K11411; EC 2.3.1.286]
PRMT1 (123623810): protein arginine N-methyltransferase 1 isoform X1 [K11434; EC 2.1.1.319]
GCK (123647605): hexokinase-4 isoform X1 [K12407; EC 2.7.1.2]
PDE3B (123642476): cGMP-inhibited 3',5'-cyclic phosphodiesterase B isoform X1 [K13296; EC 3.1.4.17]
PPP4C (123632774): serine\/threonine-protein phosphatase 4 catalytic subunit [K15423; EC 3.1.3.16]
SIK2 (123641706): serine/threonine-protein kinase SIK2 [K16311; EC 2.7.11.1]
CRTC2 (123634005): CREB-regulated transcription coactivator 2 isoform X1 [K16333]
PPP4R3B (123636929): protein phosphatase 4 regulatory subunit 3 [K17491]
PPP4R3A (123645410): protein phosphatase 4 regulatory subunit 3 [K17491]
SIK1 (123630782): serine/threonine-protein kinase SIK1 [K19008; EC 2.7.11.1]
PFKFB1 (123628608): 6-phosphofructo-2-kinase/fructose-2, 6-bisphosphatase 1 isoform X1 [K19028; EC 2.7.1.105, 3.1.3.46]
CPT1B (123640744): carnitine O-palmitoyltransferase 1, muscle isoform isoform X1 [K19523; EC 2.3.1.21]
CPT1C (123623808): LOW QUALITY PROTEIN: carnitine O-palmitoyltransferase 1, brain isoform [K19524; EC 2.3.1.21]
